Organism: Kumtagia ephedrae. Proteins placed by automatic annotation (unreviewed entries).

Sub-pathway: L-homocysteine from S-adenosyl-L-homocysteine
Step 1 of 1: adenosylhomocysteinase (EC 3.13.2.1). Genes: ahcY (C7I84_16480, A0A2P7S6F9)
  S-adenosyl-L-homocysteine + H2O = L-homocysteine + adenosine [RHEA:21708]

Pathway: L-homocysteine biosynthesis (amino-acid biosynthesis) in Kumtagia ephedrae.
